Pathway: ABC transporters - Phytobacter sp. MRY16-398
KEGG pathway mety02010
Organism: Phytobacter sp. MRY16-398 (Prokaryotes > Bacteria > Enterobacteria > Phytobacter)
Genes are placed on KEGG's reference pathway by orthology. The organism may not use every step.
Class: Environmental Information Processing > Membrane transport

The ATP-binding cassette (ABC) transporters form one of the largest known protein families, and are widespread in bacteria, archaea, and eukaryotes. They couple ATP hydrolysis to active transport of a wide variety of substrates such as ions, sugars, lipids, sterols, peptides, proteins, and drugs. The structure of a prokaryotic ABC transporter usually consists of three components; typically two integral membrane proteins each having six transmembrane segments, two peripheral proteins that bind and hydrolyze ATP, and a periplasmic (or lipoprotein) substrate-binding protein. Many of the genes for the three components form operons as in fact observed in many bacterial and archaeal genomes. On the other hand, in a typical eukaryotic ABC transporter, the membrane spanning protein and the ATP-binding protein are fused, forming a multi-domain protein with the membrane-spanning domain (MSD) and the nucleotide-binding domain (NBD).

[Interactions and regulation (reference wiring, genes placed by orthology)]
- Key: -> activation, -| inhibition, => induced expression, =| repressed expression, --- binding, -+- dissociation, ..> indirect effect, -/- lost interaction, ... state change.
- Sulfate/Thiosulfate is linked to the complex of cysA + MRY16398_14660 [cysW] + MRY16398_14650 [cysU] + cysP (relation type not given)
- Orthophosphate is linked to the complex of pstB + pstA + pstC + pstS (relation type not given)
- Nitrate/Nitrite/Cyanate is linked to the complex of MRY16398_31070 [nrtC] + MRY16398_31080 [nrtB] + MRY16398_31090 [nrtA] (relation type not given)
- L-Lysine/L-Arginine/L-Ornithine is linked to the complex of MRY16398_15900 [argT]/MRY16398_29720 [argT] + MRY16398_15920 [hisQ] + MRY16398_15930 [hisM] + hisP (relation type not given)
- L-Glutamine is linked to the complex of MRY16398_39560 [glnQ]/MRY16398_32990 [glnQ] + glnP/MRY16398_39550 [glnP] + glnH (relation type not given)
- Orthophosphoric monoester is linked to the complex of phnC + MRY16398_33250 [phnE]/MRY16398_33260 [phnE] + MRY16398_33240 [phnD] (relation type not given)
- L-Histidine is linked to the complex of hisP + MRY16398_15920 [hisQ] + MRY16398_15930 [hisM] + MRY16398_15910 [hisJ] (relation type not given)
- Capsular polysaccharide is linked to the complex of kpsT + kpsE (relation type not given)
- Lipopolysaccharide is linked to the complex of MRY16398_18060 [wzt] + MRY16398_18050 [wzm] (relation type not given)
- Taurine is linked to the complex of tauC + MRY16398_50790 [tauA] (relation type not given)
- Alkanesulfonate is linked to the complex of MRY16398_42010 [ssuB] + MRY16398_42000 [ssuC] + MRY16398_42020 [ssuA] (relation type not given)
- L-Arginine is linked to the complex of artP + artQ + MRY16398_38690 [artM] + MRY16398_38670 [artI] + MRY16398_38700 [artJ] (relation type not given)
- L-Glutamate/L-Aspartate is linked to the complex of gltL + gltJ + MRY16398_40790 [gltK] + MRY16398_40770 [gltI] (relation type not given)
- Spermidine/Putrescine is linked to the complex of potA + MRY16398_21640 [potB] + potC + potD (relation type not given)
- Thiamine is linked to the complex of thiQ + thiP + MRY16398_47550 [thiB] (relation type not given)
- Fe3+ is linked to the complex of fbpC/MRY16398_54130 [afuC]/MRY16398_29120 [afuC] + MRY16398_42580 [afuB] group (MRY16398_42580 [afuB], MRY16398_44840 [afuB], MRY16398_29100 [afuB], MRY16398_54140 [afuB]) + MRY16398_54150 [afuA] group (MRY16398_54150 [afuA], MRY16398_42590 [afuA], MRY16398_44830 [afuA], MRY16398_29110 [afuA]) (relation type not given)
- Molybdate is linked to the complex of MRY16398_40090 [modF] + modC + MRY16398_40040 [modB] + MRY16398_40050 [modA] (relation type not given)
- L-Cystine is linked to the complex of MRY16398_00590 [tcyC]/MRY16398_20390 [tcyC] + MRY16398_00580 [tcyB]/MRY16398_20380 [tcyB] + fliY/MRY16398_00600 [tcyA] (relation type not given)
- L-Amino acid is linked to the complex of MRY16398_05060 [aapP] + yhdY + MRY16398_05080 [aapQ] + MRY16398_05090 [aapJ] (relation type not given)
- L-Cystine is linked to the complex of MRY16398_37050 [tcyN] + MRY16398_37030 [tcyM] + MRY16398_37040 [tcyL] + MRY16398_37020 [tcyK] (relation type not given)
- Lipoprotein is linked to the complex of lolD + MRY16398_21550 [lolC_E_F]/MRY16398_21570 [lolC_E_F] (relation type not given)
- Putrescine is linked to the complex of MRY16398_38770 [potI] + MRY16398_38790 [potG] + MRY16398_38800 [potF] + MRY16398_38780 [potH] (relation type not given)
- Lipopolysaccharide is linked to the complex of MRY16398_05720 [lptB] + MRY16398_49750 [lptG] + MRY16398_49760 [lptF] (relation type not given)
- Maltose/Maltodextrin is linked to the complex of malK/MRY16398_25920 [msmX]/MRY16398_19040 [msmX] + malG + MRY16398_53220 [malF] + MRY16398_53210 [malE] (relation type not given)
- Betaine/Choline/L-Proline is linked to the complex of proV + MRY16398_11460 [proW] + proX (relation type not given)
- Betaine/Choline/L-Proline is linked to the complex of yehX/MRY16398_26080 [opuA] + MRY16398_17390 [opuBD] group (MRY16398_17390 [opuBD], MRY16398_17410 [opuBD], MRY16398_26090 [opuBD], MRY16398_26660 [opuBD]) + MRY16398_17380 [opuC]/MRY16398_26100 [opuC] (relation type not given)
- Galactose oligosaccharide/Cyclomaltodextrin/Maltodextrin is linked to the complex of malK/MRY16398_25920 [msmX]/MRY16398_19040 [msmX] + MRY16398_25360 [ganQ] + malF + malE (relation type not given)
- L-Valine/L-Leucine/L-Isoleucine is linked to the complex of livF/MRY16398_03510 [livF] + livG + livM/MRY16398_03490 [livM] + livH + livJ/MRY16398_03450 [livK]/MRY16398_03470 [livK] (relation type not given)
- Melibiose/Raffinose/Isomaltotriose is linked to MRY16398_25920 [msmX]/MRY16398_19040 [msmX] (relation type not given)
- Mannitol/D-Sorbitol is linked to malK/MRY16398_25920 [msmX]/MRY16398_19040 [msmX] (relation type not given)
- D-Methionine is linked to the complex of metN/metN2/MRY16398_43670 [metN] + sfbC group (sfbC, MRY16398_43680 [metI], MRY16398_46000 [metI], MRY16398_06630 [metI], MRY16398_09650 [metI]) + yaeC group (yaeC, sfbA, MRY16398_43660 [metQ], MRY16398_06610 [metQ], MRY16398_09660 [metQ]) (relation type not given)
- Urea is linked to MRY16398_39920 [urtE] (relation type not given)
- Sucrose/Maltose/alpha,alpha-Trehalose is linked to MRY16398_25920 [msmX]/MRY16398_19040 [msmX] (relation type not given)
- Oligopeptide is linked to the complex of MRY16398_30800 [oppF] + MRY16398_30810 [oppD] + MRY16398_30820 [oppC] + MRY16398_30830 [oppB] + MRY16398_30840 [oppA]/MRY16398_30160 [oppA]/MRY16398_37140 [oppA] (relation type not given)
- Dipeptide/Heme/5-Aminolevulinate is linked to the complex of dppF + MRY16398_02120 [dppD] + dppC + MRY16398_02100 [dppB] + MRY16398_29660 [dppA]/MRY16398_02090 [dppA]/MRY16398_29390 [dppA] (relation type not given)
- alpha,alpha-Trehalose/Maltose is linked to malK (relation type not given)
- Glutathione is linked to the complex of MRY16398_39250 [gsiA] + MRY16398_39220 [gsiD] + MRY16398_39230 [gsiC] + MRY16398_39240 [gsiB] (relation type not given)
- Nickel(2+) is linked to the complex of nikE + nikD + nikC + MRY16398_03210 [nikB] + MRY16398_03220 [nikA] (relation type not given)
- Cellobiose is linked to MRY16398_25920 [msmX]/MRY16398_19040 [msmX] (relation type not given)
- alpha-1,5-L-Arabinobiose/alpha-1,5-L-Arabinotriose/alpha-1,5-L-Arabinotetraose is linked to MRY16398_25920 [msmX]/MRY16398_19040 [msmX] (relation type not given)
- Chitobiose is linked to MRY16398_25920 [msmX]/MRY16398_19040 [msmX] (relation type not given)
- Phospholipid is linked to the complex of MRY16398_05780 [mlaF] + yrbE + MRY16398_05810 [mlaC] + MRY16398_05800 [mlaD] + MRY16398_05820 [mlaB] (relation type not given)
- Vitamin B12 is linked to the complex of btuD + btuC + btuF (relation type not given)
- Coelichelin/Fe-enterobactin is linked to the complex of MRY16398_41500 [fepB] + MRY16398_41520 [fepD] + MRY16398_41540 [fepC] + fepG (relation type not given)
- Fe(III)hydroxamate is linked to the complex of MRY16398_46440 [fhuD] + MRY16398_46430 [fhuB] + MRY16398_46450 [fhuC] (relation type not given)
- D-Glucose/D-Mannose is linked to MRY16398_25920 [msmX]/MRY16398_19040 [msmX] (relation type not given)
- Zinc cation is linked to the complex of znuC + MRY16398_35680 [znuB] + MRY16398_35660 [znuA] (relation type not given)
- L-Arabinose is linked to the complex of araG + araH + MRY16398_36260 [araF] (relation type not given)
- Methyl beta-D-galactoside is linked to the complex of mglA + mglC + mglB (relation type not given)
- D-Xylose is linked to the complex of xylG + MRY16398_01780 [xylH] + MRY16398_01800 [xylF] (relation type not given)
- AI-2/D-Ribose/D-Xylose is linked to the complex of rbsA/MRY16398_01710 [rbsA] + MRY16398_52110 [rbsC]/MRY16398_01700 [rbsC]/MRY16398_56170 [rbsC] + MRY16398_52120 [rbsB]/MRY16398_01690 [rbsB]/MRY16398_56160 [rbsB] (relation type not given)
- D-Galactofuranose is linked to the complex of MRY16398_50280 [ytfQ] + MRY16398_50270 [ytfR] + MRY16398_50260 [ytfT]/MRY16398_50250 [ytfT] (relation type not given)
- Cobalt ion is linked to the complex of cbiQ + cbiM + cbiO + cbiN (relation type not given)
- Nickel is linked to the complex of cbiQ + cbiM + cbiO (relation type not given)
- D-Rhamnose is linked to the complex of rbsA1 + MRY16398_55560 [rhaQ] + MRY16398_55550 [rhaP] + MRY16398_55530 [rhaS] (relation type not given)
- Erythritol is linked to the complex of MRY16398_41620 [eryE] + rbsC + MRY16398_41600 [eryG] (relation type not given)
- AI-2 is linked to the complex of lsrA + lsrD + MRY16398_06780 [lsrC] + lsrB (relation type not given)
- sn-Glycerol 3-phosphate is linked to the complex of ugpC + ugpE + MRY16398_03530 [ugpA] + MRY16398_03520 [ugpB] (relation type not given)

[Genes]
- cysP (MRY16398_14640): thiosulfate transporter subunit [K02048]
- MRY16398_55380: sulfate transporter subunit [K23163]
- MRY16398_14650: sulfate/thiosulfate transporter subunit [K02046]
- MRY16398_14660: sulfate/thiosulfate transporter permease subunit [K02047]
- cysA (MRY16398_14670): sulfate/thiosulfate import ATP-binding protein CysA [K02045; EC 7.3.2.3]
- MRY16398_31090: nitrate ABC transporter substrate-binding protein [K15576]
- MRY16398_31080: nitrate ABC transporter, permease protein [K15577]
- MRY16398_31070: nitrate ABC transporter ATP-binding protein [K15578; EC 7.3.2.4]
- MRY16398_50790: taurine ABC transporter substrate-binding protein [K15551]
- tauC (MRY16398_50780): taurine transport system permease protein TauC [K15552]
- MRY16398_42020: ABC transporter substrate-binding protein [K15553]
- MRY16398_42000: ABC transporter permease [K15554]
- MRY16398_42010: sulfonate ABC transporter ATP-binding lipoprotein [K15555; EC 7.6.2.14]
- MRY16398_40050: molybdate ABC transporter substrate-binding protein [K02020]
- MRY16398_40040: molybdate ABC transporter permease [K02018]
- modC (MRY16398_40030): molybdenum import ATP-binding protein ModC [K02017; EC 7.3.2.5]
- MRY16398_40090: molybdate ABC transporter ATP-binding protein ModF [K05776]
- MRY16398_54150: ABC transporter substrate-binding protein [K02012]
- MRY16398_42590: iron ABC transporter substrate-binding protein [K02012]
- MRY16398_44830: hypothetical protein [K02012]
- MRY16398_29110: ABC transporter substrate-binding protein [K02012]
- MRY16398_42580: iron ABC transporter permease [K02011]
- MRY16398_44840: iron ABC transporter permease [K02011]
- MRY16398_29100: ABC transporter permease [K02011]
- MRY16398_54140: ABC transporter permease [K02011]
- MRY16398_54130: ABC transporter ATP-binding protein [K02010; EC 7.2.2.7]
- fbpC (MRY16398_42570): Fe(3+) ions import ATP-binding protein FbpC [K02010; EC 7.2.2.7]
- fbpC (MRY16398_44850): Fe(3+) ions import ATP-binding protein FbpC [K02010; EC 7.2.2.7]
- MRY16398_29120: hypothetical protein [K02010; EC 7.2.2.7]
- MRY16398_47550: thiamine transporter substrate binding subunit [K02064]
- thiP (MRY16398_47560): thiamine/thiamine pyrophosphate ABC transporter permease ThiP [K02063]
- thiQ (MRY16398_47570): thiamine import ATP-binding protein ThiQ [K02062; EC 7.6.2.15]
- potD (MRY16398_21620): spermidine/putrescine-binding periplasmic protein [K11069]
- potC (MRY16398_21630): spermidine/putrescine ABC transporter permease PotC [K11070]
- MRY16398_21640: spermidine/putrescine ABC transporter permease PotB [K11071]
- potA (MRY16398_21650): spermidine/putrescine import ATP-binding protein PotA [K11072; EC 7.6.2.11]
- MRY16398_38800: putrescine-binding periplasmic protein [K11073]
- MRY16398_38770: putrescine ABC transporter permease PotI [K11074]
- MRY16398_38780: putrescine ABC transporter permease [K11075]
- MRY16398_38790: polyamine-transporting ATPase [K11076; EC 7.6.2.16]
- proX (MRY16398_11450): glycine betaine ABC transporter substrate-binding protein [K02002]
- MRY16398_11460: glycine/betaine ABC transporter permease [K02001]
- proV (MRY16398_11470): glycine betaine/L-proline ABC transporter ATP-binding protein [K02000; EC 7.6.2.9]
- MRY16398_17380: ABC transporter substrate-binding protein [K05845]
- MRY16398_26100: hypothetical protein [K05845]
- MRY16398_17390: ABC transporter permease [K05846]
- MRY16398_17410: osmoprotectant uptake system permease [K05846]
- MRY16398_26090: choline ABC transporter permease [K05846]
- MRY16398_26660: glycine/betaine ABC transporter permease [K05846]
- yehX (MRY16398_17400): glycine betaine uptake system ATP-binding protein YehX [K05847; EC 7.6.2.9]
- MRY16398_26080: glycine/betaine ABC transporter ATP-binding protein [K05847; EC 7.6.2.9]
- MRY16398_53210: maltose ABC transporter substrate-binding protein MalE [K10108]
- MRY16398_53220: maltose ABC transporter permease MalF [K10109]
- malG (MRY16398_53230): maltose transporter permease [K10110]
- malK (MRY16398_53200): maltose/maltodextrin import ATP-binding protein MalK [K10111; EC 7.5.2.-]
- malK (MRY16398_25330): ABC transporter ATP-binding protein [K10111; EC 7.5.2.-]
- MRY16398_25920: ABC transporter ATP-binding protein [K10112; EC 7.5.2.-]
- MRY16398_19040: glycerol-3-phosphate ABC transporter ATP-binding protein [K10112; EC 7.5.2.-]
- malE (MRY16398_25340): cyclodextrin-binding protein [K15770]
- malF (MRY16398_25350): arabinogalactan ABC transporter permease [K15771]
- MRY16398_25360: arabinogalactan ABC transporter permease [K15772]
- MRY16398_05810: phospholipid-binding protein MlaC [K07323]
- MRY16398_05800: outer membrane lipid asymmetry maintenance protein MlaD [K02067]
- yrbE (MRY16398_05790): ABC transporter permease [K02066]
- MRY16398_05820: sulfate transporter [K07122]
- MRY16398_05780: ABC transporter ATP-binding protein [K02065]
- MRY16398_52120: ribose ABC superfamily ATP-binding protein [K10439]
- MRY16398_01690: sugar ABC transporter substrate-binding protein [K10439]
- MRY16398_56160: D-ribose ABC transporter substrate-binding protein [K10439]
- MRY16398_52110: ribose ABC transporter permease [K10440]
- MRY16398_01700: sugar ABC transporter permease [K10440]
- MRY16398_56170: ribose ABC transporter permease [K10440]
- rbsA (MRY16398_56180): ribose import ATP-binding protein RbsA [K10441; EC 7.5.2.7]
- MRY16398_01710: sugar ABC transporter ATP-binding protein [K10441; EC 7.5.2.7]
- rbsA (MRY16398_52100): ribose import ATP-binding protein RbsA [K10441; EC 7.5.2.7]
- rbsD (MRY16398_56190): D-ribose pyranase [K06726; EC 5.4.99.62]
- MRY16398_36260: L-arabinose-binding periplasmic protein [K10537]
- araH (MRY16398_36240): L-arabinose ABC transporter permease AraH [K10538]
- araG (MRY16398_36250): L-arabinose ABC transporter ATP-binding protein [K10539; EC 7.5.2.12]
- MRY16398_50280: ABC transporter substrate-binding protein [K23508]
- MRY16398_50260: sugar ABC transporter permease [K23509]
- MRY16398_50250: sugar ABC transporter permease YjfF [K23509]
- MRY16398_50270: ABC transporter ATP-binding protein [K10820; EC 7.5.2.9]
- mglB (MRY16398_17130): galactose ABC transporter substrate-binding protein [K10540]
- mglC (MRY16398_17150): galactoside ABC transporter permease MglC [K10541]
- mglA (MRY16398_17140): galactose/methyl galactoside import ATP-binding protein MglA [K10542; EC 7.5.2.11]
- MRY16398_01800: xylose ABC transporter substrate-binding protein [K10543]
- MRY16398_01780: xylose ABC transporter permease [K10544]
- xylG (MRY16398_01790): xylose import ATP-binding protein XylG [K10545; EC 7.5.2.10]
- MRY16398_55530: sugar ABC transporter substrate-binding protein [K10559]
- MRY16398_55550: ABC transporter permease [K10560]
- MRY16398_55560: ABC transporter permease [K10561]
- rbsA1 (MRY16398_55540): ribose import ATP-binding protein RbsA 1 [K10562; EC 7.5.2.-]
- MRY16398_41600: sugar ABC transporter substrate-binding protein [K17202]
- rbsC (MRY16398_41630): sugar ABC transporter permease [K17203]
- MRY16398_41620: sugar ABC transporter ATP-binding protein [K17204]
- MRY16398_03520: sn-glycerol-3-phosphate ABC transporter substrate-binding protein [K05813]
- MRY16398_03530: glycerol-3-phosphate transporter permease [K05814]
- ugpE (MRY16398_03540): sn-glycerol-3-phosphate transport system permease protein UgpE [K05815]
- ugpC (MRY16398_03550): sn-glycerol-3-phosphate import ATP-binding protein UgpC [K05816; EC 7.6.2.10]
- pstS (MRY16398_56400): phosphate-binding protein PstS [K02040]
- pstC (MRY16398_56410): phosphate transport system permease protein [K02037]
- pstA (MRY16398_56420): phosphate transport system permease protein PstA [K02038]
- pstB (MRY16398_56430): phosphate import ATP-binding protein PstB [K02036; EC 7.3.2.1]
- MRY16398_33240: phosphonate ABC transporter substrate-binding protein [K02044]
- MRY16398_33250: phosphonate ABC transporter, permease protein PhnE [K02042]
- MRY16398_33260: phosphonate ABC transporter, permease protein PhnE [K02042]
- phnC (MRY16398_33230): phosphonates import ATP-binding protein PhnC [K02041; EC 7.3.2.2]
- MRY16398_15900: amino acid ABC transporter substrate-binding protein [K10013]
- MRY16398_29720: ABC transporter substrate-binding protein [K10013]
- MRY16398_15930: histidine/lysine/arginine/ornithine ABC transporter permease HisM [K10015]
- MRY16398_15920: histidine/lysine/arginine/ornithine ABC transporter permease HisQ [K10016]
- hisP (MRY16398_15940): histidine/lysine/arginine/ornithine ABC transporter ATP-binding protein HisP [K10017; EC 7.4.2.1]
- MRY16398_15910: zinc transporter [K10014]
- glnH (MRY16398_39540): glutamine-binding periplasmic protein [K10036]
- glnH (MRY16398_33010): amino acid ABC transporter substrate-binding protein [K10036]
- MRY16398_39550: glutamine ABC transporter permease GlnP [K10037]
- glnP (MRY16398_33000): glutamine ABC transporter permease GlnP [K10037]
- MRY16398_39560: glutamine ABC transporter ATP-binding protein [K10038; EC 7.4.2.1]
- MRY16398_32990: glutamine ABC transporter ATP-binding protein [K10038; EC 7.4.2.1]
- MRY16398_38700: arginine/ornithine ABC transporter substrate-binding protein [K09996]
- MRY16398_38670: arginine/ornithine ABC transporter substrate-binding protein [K09997]
- MRY16398_38690: arginine transporter permease subunit ArtM [K09998]
- artQ (MRY16398_38680): arginine transporter permease subunit ArtQ [K09999]
- artP (MRY16398_38660): arginine ABC transporter ATP-binding protein ArtP [K10000; EC 7.4.2.1]
- MRY16398_40770: ABC transporter substrate-binding protein [K10001]
- MRY16398_40790: glutamate/aspartate transporter permease GltK [K10002]
- gltJ (MRY16398_40780): glutamate/aspartate ABC transporter permease GltJ [K10003]
- gltL (MRY16398_40800): arginine ABC transporter ATP-binding protein [K10004; EC 7.4.2.1]
- MRY16398_05090: amino acid ABC transporter substrate-binding protein [K09969]
- MRY16398_05080: amino acid ABC transporter permease [K09970]
- yhdY (MRY16398_05070): amino acid ABC transporter permease [K09971]
- MRY16398_05060: arginine ABC transporter ATP-binding protein [K09972; EC 7.4.2.1]
- MRY16398_00600: amino acid ABC transporter substrate-binding protein [K02424]
- fliY (MRY16398_20360): cystine ABC transporter substrate-binding protein [K02424]
- MRY16398_00580: L-cystine ABC transporter permease [K10009]
- MRY16398_20380: amino acid ABC transporter permease [K10009]
- MRY16398_00590: amino acid ABC transporter ATP-binding protein [K10010; EC 7.4.2.1]
- MRY16398_20390: L-cystine ABC transporter ATP-binding protein YecC [K10010; EC 7.4.2.1]
- MRY16398_37020: amino acid ABC transporter substrate-binding protein [K16957]
- MRY16398_37040: cysteine ABC transporter permease [K16958]
- MRY16398_37030: amino acid ABC transporter permease [K16959]
- MRY16398_37050: phosphate ABC transporter ATP-binding protein [K16960; EC 7.4.2.1]
- MRY16398_03450: branched chain amino acid ABC transporter substrate-binding protein [K01999]
- MRY16398_03470: branched chain amino acid ABC transporter substrate-binding protein [K01999]
- livJ (MRY16398_45030): branched-chain amino acid ABC transporter substrate-binding protein [K01999]
- livH (MRY16398_03480): high-affinity branched-chain amino acid transport system permease protein LivH [K01997]
- livH (MRY16398_45040): branched-chain amino acid ABC transporter permease [K01997]
- MRY16398_03490: branched-chain amino acid ABC transporter permease [K01998]
- livM (MRY16398_45050): branched-chain amino acid ABC transporter permease [K01998]
- livG (MRY16398_03500): ABC transporter ATP-binding protein [K01995]
- livG (MRY16398_45060): ABC transporter ATP-binding protein [K01995]
- MRY16398_03510: high-affinity branched-chain amino acid transport ATP-binding protein [K01996]
- livF (MRY16398_45070): ABC transporter ATP-binding protein [K01996]
- MRY16398_43660: lipoprotein [K02073]
- yaeC (MRY16398_46010): lipoprotein [K02073]
- MRY16398_06610: methionine-binding protein [K02073]
- MRY16398_09660: lipoprotein [K02073]
- sfbA (MRY16398_43230): metal ABC transporter substrate-binding protein [K02073]
- MRY16398_43680: metal ABC transporter permease [K02072]
- MRY16398_46000: methionine ABC transporter permease [K02072]
- MRY16398_06630: ABC transporter permease [K02072]
- MRY16398_09650: methionine import system permease MetP [K02072]
- sfbC (MRY16398_43210): ABC transporter permease [K02072]
- MRY16398_43670: ABC transporter [K02071]
- metN (MRY16398_45990): methionine import ATP-binding protein MetN [K02071]
- metN (MRY16398_06620): methionine import ATP-binding protein MetN [K02071]
- metN (MRY16398_09640): methionine import ATP-binding protein MetN [K02071]
- metN2 (MRY16398_43220): methionine import ATP-binding protein MetN 2 [K02071]
- MRY16398_39920: branched-chain amino acid ABC transporter ATP-binding protein [K11963]
- MRY16398_30840: oligopeptide ABC transporter substrate-binding protein OppA [K15580]
- MRY16398_30160: peptide ABC transporter substrate-binding protein [K15580]
- MRY16398_37140: ABC transporter substrate-binding protein [K15580]
- MRY16398_30830: peptide ABC transporter permease [K15581]
- MRY16398_30820: peptide ABC transporter permease [K15582]
- MRY16398_30810: oligopeptide ABC transporter ATP-binding protein OppD [K15583]
- MRY16398_30800: oligopeptide ABC transporter ATP-binding protein OppF [K10823]
- MRY16398_29660: ABC transporter substrate-binding protein [K12368]
- MRY16398_02090: ABC transporter substrate-binding protein [K12368]
- MRY16398_29390: ABC transporter substrate-binding protein [K12368]
- MRY16398_02100: dipeptide ABC transporter permease DppB [K12369]
- dppC (MRY16398_02110): dipeptide ABC transporter permease DppC [K12370]
- MRY16398_02120: dipeptide ABC transporter ATP-binding protein [K12371]
- dppF (MRY16398_02130): dipeptide ABC transporter ATP-binding protein [K12372]
- MRY16398_30310: peptide ABC transporter substrate-binding protein SapA [K19226]
- sapB (MRY16398_30320): peptide transport system permease protein SapB [K19227]
- sapC (MRY16398_30330): peptide transport system permease protein SapC [K19228]
- MRY16398_30340: ABC transporter ATP-binding protein [K19229]
- sapF (MRY16398_30350): peptide transport system ATP-binding protein SapF [K19230]
- MRY16398_03220: nickel ABC transporter, nickel/metallophore periplasmic binding protein [K15584]
- MRY16398_03210: nickel ABC transporter permease subunit NikB [K15585]
- nikC (MRY16398_03200): nickel ABC transporter permease subunit NikC [K15586]
- nikD (MRY16398_03190): nickel import ATP-binding protein NikD [K15587; EC 7.2.2.11]
- nikE (MRY16398_03180): nickel import ATP-binding protein NikE [K10824; EC 7.2.2.11]
- MRY16398_39240: glutathione ABC transporter substrate-binding protein GsiB [K13889]
- MRY16398_39230: glutathione ABC transporter permease GsiC [K13890]
- MRY16398_39220: glutathione ABC transporter permease GsiD [K13891]
- MRY16398_39250: glutathione ABC transporter ATP-binding protein GsiA [K13892]
- MRY16398_16810: ABC transporter substrate-binding protein [K13893]
- yejB (MRY16398_16800): ABC transporter permease [K13894]
- yejE (MRY16398_16790): microcin C ABC transporter permease [K13895]
- MRY16398_16780: microcin C ABC transporter ATP-binding protein YejF [K13896]
- MRY16398_41500: Fe2+-enterobactin ABC transporter substrate-binding protein [K23185]
- MRY16398_41520: iron-enterobactin transporter membrane protein [K23186]
- fepG (MRY16398_41530): iron-enterobactin transporter permease [K23187]
- MRY16398_41540: iron-enterobactin transporter ATP-binding protein [K23188; EC 7.2.2.17, 7.2.2.-]
- MRY16398_46440: iron-hydroxamate transporter substrate-binding subunit [K23227]
- MRY16398_46430: Fe3+-hydroxamate ABC transporter permease FhuB [K23228]
- MRY16398_46450: iron-hydroxamate transporter ATP-binding protein [K10829; EC 7.2.2.16]
- btuF (MRY16398_46390): vitamin B12-binding protein [K06858]
- btuC (MRY16398_23100): vitamin B12 import system permease protein BtuC [K06073]
- btuD (MRY16398_23120): vitamin B12 import ATP-binding protein BtuD [K06074; EC 7.6.2.8]
- MRY16398_35660: zinc ABC transporter substrate-binding protein [K09815]
- MRY16398_35680: zinc ABC transporter permease [K09816]
- znuC (MRY16398_35670): zinc import ATP-binding protein ZnuC [K09817; EC 7.2.2.20]
- cbiN (MRY16398_18760): cobalt transport protein CbiN [K02009]
- cbiM (MRY16398_18750): cobalt transport protein CbiM [K02007]
- cbiQ (MRY16398_18770): cobalt transporter CbiQ [K02008]
- cbiO (MRY16398_18780): cobalt import ATP-binding protein CbiO [K02006]
- lsrB (MRY16398_06800): autoinducer 2 ABC transporter substrate-binding protein [K10555]
- MRY16398_06780: autoinducer 2 ABC transporter permease LsrC [K10556]
- lsrD (MRY16398_06790): histidine kinase [K10557]
- lsrA (MRY16398_06770): autoinducer 2 ABC transporter ATP-binding protein LsrA [K10558]
- kpsE (MRY16398_07110): capsule polysaccharide transporter [K10107]
- kpsT (MRY16398_07040): ABC transporter ATP-binding protein [K09689; EC 7.6.2.12]
- MRY16398_18050: transport permease protein [K09690]
- MRY16398_18060: sugar ABC transporter ATP-binding protein [K09691; EC 7.5.2.14]
- MRY16398_21550: lipoprotein ABC transporter outer membrane-specific protein [K09808]
- MRY16398_21570: lipoprotein transporter subunit LolE [K09808]
- lolD (MRY16398_21560): lipoprotein-releasing system ATP-binding protein LolD [K09810; EC 7.6.2.-]
- MRY16398_49760: LPS export ABC transporter permease LptF [K07091]
- MRY16398_49750: hypothetical protein [K11720]
- MRY16398_05720: ABC transporter ATP-binding protein [K06861; EC 7.5.2.5]
- ftsX (MRY16398_03400): cell division protein FtsX [K09811]
- ftsE (MRY16398_03390): cell division protein FtsE [K09812]
- msbA (MRY16398_38200): lipid A export ATP-binding/permease protein MsbA [K11085; EC 7.5.2.6]
- mdlA (MRY16398_43920): multidrug ABC transporter permease/ATP-binding protein [K18889]
- MRY16398_43910: multidrug ABC transporter permease/ATP-binding protein [K18890]
- MRY16398_15050: ABC transporter [K12541]
- MRY16398_15120: ABC transporter ATP-binding protein [K12541]
- MRY16398_38450: cysteine/glutathione ABC transporter ATP-binding protein/permease CydC [K16012]
- cydD (MRY16398_38440): thiol reductant ABC exporter subunit CydD [K16013]
- macB (MRY16398_38510): macrolide export ATP-binding/permease protein MacB [K05685; EC 7.6.2.-]
- MRY16398_16630: multidrug ABC transporter permease/ATP-binding protein [K06159]

[Compounds on the reference map, across all species]
Orthophosphate; L-Glutamate; D-Glucose; Heme; Manganese; Glycine; Zinc cation; L-Alanine; L-Lysine; L-Aspartate; Glutathione; Sulfate; L-Arginine; L-Glutamine; L-Serine; Copper; L-Ornithine; L-Phenylalanine; Urea; Nitrite; Sucrose; sn-Glycerol 3-phosphate; D-Fructose; Oligopeptide; Dipeptide; Choline; Glycerol; Biotin; D-Ribose; L-Leucine; Putrescine; L-Histidine; myo-Inositol; N-Acetyl-D-glucosamine; L-Proline; L-Amino acid; D-Mannose; Cobalt ion; D-Xylose; L-Valine; Cellobiose; L-Threonine; Maltose; Adenosine; Lactose; Nitrate; Taurine; Riboflavin; L-Arabinose; HCO3-; Nickel; Inosine; Uridine; Spermidine; Thiosulfate; Deoxyguanosine; D-Galacturonate; Lipopolysaccharide; Thiamine; Xylitol; Guanosine; Mannitol; L-Isoleucine; 5-Aminolevulinate; Pectate; Cytidine; Carnitine; L-Cystine; Raffinose; Erythritol; Deoxyuridine; Deoxyadenosine; Betaine; D-Sorbitol; D-Methionine; Phospholipid; Deoxycytidine; Choline sulfate; Cyclomaltodextrin; alpha,alpha-Trehalose; Orthophosphoric monoester; Hydroxyproline; Inositol 1-phosphate; 4-Trimethylammoniobutanoate; 4-Amino-5-hydroxymethyl-2-methylpyrimidine; Sodium cation; Cyanate; D-Allose; Phthalate; Xylobiose; Bacitracin; Chitobiose; Nopaline; D-Rhamnose; Xanthosine; Lipoprotein; Maltotriose; Maltodextrin; Oleandomycin; Isomaltotriose; Digalacturonate; 2-Aminoethylphosphonate; Galactose oligosaccharide; Methyl beta-D-galactoside; (E)-4-(Trimethylammonio)but-2-enoate; Octopine; Ciprofloxacin; Melibiose; Deoxyinosine; Vitamin B12; Fe(III)hydroxamate; Fe(III)dicitrate; Fe-enterobactin; Molybdate; Norfloxacin; Capsular polysaccharide; Lipo-oligosaccharide; Teichoic acid; Hemine; Sparfloxacin; Moxifloxacin; Polymyxin B; Colistin sulfate; Fe2+; Fe3+; Alkanesulfonate; Coelichelin; AI-2; Mannopine; Nickel(2+); N-Formyl-4-amino-5-aminomethyl-2-methylpyrimidine; alpha-1,5-L-Arabinobiose; alpha-1,5-L-Arabinotriose; alpha-1,5-L-Arabinotetraose; Aldotetraouronic acid; Tungstate; D-Galactofuranose; S-Methyl-L-cysteine; Maltotetraose
